Organism: Gossypium raimondii
Source: PlantGSEA

Genes (12):
- Gorai.001G171000
- Gorai.002G232300
- Gorai.003G139600
- Gorai.005G109200
- Gorai.006G023100
- Gorai.006G216500
- Gorai.006G241600
- Gorai.008G108100
- Gorai.009G317000
- Gorai.012G099000
- Gorai.012G154200
- Gorai.013G226400

Set: MIRBASE_MIR8668
Predicted targets of miR8668
